Pathway: Virion - Human immunodeficiency virus - Triplophysa rosa
KEGG pathway tros03260
Organism: Triplophysa rosa (Eukaryotes > Animals > Fishes > Cypriniformes)
The steps and any description are KEGG's general ones. This genome's genes are matched to them by orthology.
Class: Genetic Information Processing > Information processing in viruses

Genes:
  130558186: C-C chemokine receptor type 5-like [K04180]
  cxcr4b (130555641): C-X-C chemokine receptor type 4b [K04189]
  cxcr4a (130557360): C-X-C chemokine receptor type 4a [K04189]
  cd4-1 (130558465): CD4-1 molecule isoform X1 [K06454]
